Protein translocation > chloroplast > inner envelope TIC translocation system > regulatory factor (Tic22)
Triticum turgidum, MapMan bin assignment (PLAZA 5.0)

Identifier: 23.1.3.6
Parent bin: Protein translocation > chloroplast > inner envelope TIC translocation system

Genes assigned to this bin (4):
TRITD3Av1G188120, TRITD3Bv1G171400, TRITD7Av1G054760, TRITD7Bv1G030560
